Exchange and demand reactions in Epidermidibacterium keratini
Subsystem of 1891644.4 (emmamglass/ProbioticsAndWomensHealth), a genome-scale metabolic model of Epidermidibacterium keratini. It holds 48 reactions.

Boundary reactions, cytosol, leaves the system: Biomass.
Boundary reactions, extracellular, both ways: Phosphate; BIOT; Fe2+; K+; Sulfate; Riboflavin; Na+; L-Leucine; L-Phenylalanine; Thyminose; Pyridoxol; L-Valine; Folate; Nicotinamide; Co2+; L-Methionine; Thiamin; PAN; Cl-; Urate; Mn2+; L-Tryptophan; Ca2+; Tetrathionate; L-Tyrosine; Mg; H+; H2O; Sulfite; methymenaquinol 7; D-mannose-6-phosphate; L-Alanine; L-Arginine; L-Asparagine; L-Aspartate; L-Cysteine; L-Glutamine; L-Glutamate; Glycine; L-Histidine; L-Isoleucine; L-Lysine; L-Proline; L-Serine; L-Threonine; D-Glucose; Siroheme.